Pentose phosphate pathway in Flavobacterium johnsoniae

Class: Carbohydrate degradation. Proteins placed by automatic annotation (unreviewed entries).

Sub-pathway: D-glyceraldehyde 3-phosphate and beta-D-fructose 6-phosphate from D-ribose 5-phosphate and D-xylulose 5-phosphate (non-oxidative stage)
Step 2 of 3: transaldolase (EC 2.2.1.2). Genes: tal (BKM63_22010, A0A1J7BLS5), tal (BKM63_11180, A0A1J7BTY8)
  D-sedoheptulose 7-phosphate + D-glyceraldehyde 3-phosphate = D-erythrose 4-phosphate + beta-D-fructose 6-phosphate [RHEA:17053]

Sub-pathway: D-ribulose 5-phosphate from D-glucose 6-phosphate (oxidative stage)
Step 1 of 3: glucose-6-phosphate dehydrogenase (NADP(+)) (EC 1.1.1.49); glucose-6-phosphate dehydrogenase [NAD(P)(+)] (EC 1.1.1.363). Genes: zwf (BKM63_16120, A0A1J7C3Z2)
  D-glucose 6-phosphate + NADP(+) = 6-phospho-D-glucono-1,5-lactone + NADPH + H(+) [RHEA:15841]
Step 2 of 3: 6-phosphogluconolactonase (EC 3.1.1.31). Genes: pgl (BKM63_16115, A0A1J7CFU5)
  6-phospho-D-glucono-1,5-lactone + H2O = 6-phospho-D-gluconate + H(+) [RHEA:12556]
Step 3 of 3: phosphogluconate dehydrogenase (NADP(+)-dependent, decarboxylating) (EC 1.1.1.44). Genes: BKM63_16125 (A0A1J7CLA0)
  6-phospho-D-gluconate + NADP(+) = D-ribulose 5-phosphate + CO2 + NADPH [RHEA:10116]
